Organism: Dyella dinghuensis. Proteins placed by automatic annotation (unreviewed entries).

Member: molybdopterin synthase (EC 2.8.1.12). Genes: EKH79_01375 (A0A3S0PE15)
  2 [molybdopterin-synthase sulfur-carrier protein]-C-terminal-Gly-aminoethanethioate + cyclic pyranopterin phosphate + H2O = molybdopterin + 2 [molybdopterin-synthase sulfur-carrier protein]-C-terminal Gly-Gly + 2 H(+) [RHEA:26333]
Member: molybdopterin molybdotransferase (EC 2.10.1.1). Genes: EKH79_01385 (A0A432LXL6)
  adenylyl-molybdopterin + molybdate = Mo-molybdopterin + AMP + H(+) [RHEA:35047]
Member: GTP 3',8-cyclase (EC 4.1.99.22). Genes: moaA (EKH79_01395, A0A3S0RG36)
  GTP + AH2 + S-adenosyl-L-methionine = (8S)-3',8-cyclo-7,8-dihydroguanosine 5'-triphosphate + 5'-deoxyadenosine + L-methionine + A + H(+) [RHEA:49576]
Other members. Genes: EKH79_01390 (A0A432LWP9)

Pathway: molybdopterin biosynthesis (cofactor biosynthesis) in Dyella dinghuensis.
